# alpha-Linolenic acid metabolism - Nitrosospira multiformis
KEGG pathway nmu00592
Organism: Nitrosospira multiformis (Prokaryotes > Bacteria > Betaproteobacteria > Nitrosospira)
Derived from the reference map by orthology, which does not show that the pathway is active here.
Class: Metabolism > Lipid metabolism

Reactions
3-Oxo-OPC8-CoA => OPC6-CoA. OPC6-CoA + Acetyl-CoA <=> CoA + 3-Oxo-OPC8-CoA (R07891, EC 2.3.1.16). Catalysed by acetyl-CoA acyltransferase: Nmul_A0098.
3-Oxo-OPC6-CoA => OPC4-CoA. OPC4-CoA + Acetyl-CoA <=> CoA + 3-Oxo-OPC6-CoA (R07895, EC 2.3.1.16). Catalysed by acetyl-CoA acyltransferase: Nmul_A0098.
3-Oxo-OPC4-CoA => (+)-7-Isojasmonic acid CoA. (+)-7-Isojasmonic acid CoA + Acetyl-CoA <=> CoA + 3-Oxo-OPC4-CoA (R07899, EC 2.3.1.16). Catalysed by acetyl-CoA acyltransferase: Nmul_A0098.
